A KEGG organism pathway
Organism: Bacillus aerophilus (Prokaryotes > Bacteria > Bacilli > Bacillus)
Projected from a reference pathway through KEGG orthologs, so not all of it need apply to this organism.

[Reaction sequence 1]
1) alpha-D-Galactose => alpha-D-Galactose 1-phosphate. ATP + alpha-D-Galactose <=> ADP + alpha-D-Galactose 1-phosphate (R01092, EC 2.7.1.6). Catalysed by galactokinase: BAE_06200.
2) alpha-D-Galactose 1-phosphate <=> UDP-alpha-D-galactose. UDP-glucose + alpha-D-Galactose 1-phosphate <=> D-Glucose 1-phosphate + UDP-alpha-D-galactose (R00955, EC 2.7.7.12). Catalysed by UDPglucose--hexose-1-phosphate uridylyltransferase: galT (BAE_06190).

[Further reactions]
  UDP-alpha-D-galactose <=> UDP-glucose. UDP-glucose <=> UDP-alpha-D-galactose (R00291, EC 5.1.3.2). Catalysed by UDP-glucose 4-epimerase: BAE_04990, galE (BAE_06195).
  D-Tagatose 6-phosphate <=> D-Tagatose 1,6-bisphosphate. D-Tagatose 6-phosphate + ATP <=> D-Tagatose 1,6-bisphosphate + ADP (R03236, EC 2.7.1.11). Catalysed by 6-phosphofructokinase 1: pfkA (BAE_01275).
  D-Tagatose 1,6-bisphosphate <=> Glycerone phosphate + D-Glyceraldehyde 3-phosphate (R01069, EC 4.1.2.40). Catalysed by tagatose 1,6-diphosphate aldolase GatY/KbaY: kbaY (BAE_16705).
  D-Tagatose 6-phosphate <=> D-Tagatose 1,6-bisphosphate. CTP + D-Tagatose 6-phosphate <=> CDP + D-Tagatose 1,6-bisphosphate (R03237, EC 2.7.1.11). Catalysed by 6-phosphofructokinase 1: pfkA.
  D-Tagatose 6-phosphate <=> D-Tagatose 1,6-bisphosphate. UTP + D-Tagatose 6-phosphate <=> UDP + D-Tagatose 1,6-bisphosphate (R03238, EC 2.7.1.11). Catalysed by 6-phosphofructokinase 1: pfkA.
  D-Tagatose 6-phosphate <=> D-Tagatose 1,6-bisphosphate. ITP + D-Tagatose 6-phosphate <=> IDP + D-Tagatose 1,6-bisphosphate (R03239, EC 2.7.1.11). Catalysed by 6-phosphofructokinase 1: pfkA.
  Galactitol => Galactitol 1-phosphate. Galactitol + Protein N(pi)-phospho-L-histidine <=> Galactitol 1-phosphate + Protein histidine (R05570, EC 2.7.1.200). Catalysed by galactitol PTS system EIIA component: BAE_13760; galactitol PTS system EIIB component: BAE_13770; galactitol PTS system EIIC component: BAE_13765.
  D-Galactose <=> D-Tagatose (R13545, EC 5.3.1.4). Catalysed by L-arabinose isomerase: BAE_00085, BAE_19870.
  alpha-D-Glucose <=> alpha-D-Glucose 6-phosphate. ATP + alpha-D-Glucose <=> ADP + alpha-D-Glucose 6-phosphate (R01786, EC 2.7.1.2). Catalysed by glucokinase: BAE_18990.
  Galactan => D-Galactose. Galactan + H2O <=> D-Galactose + Galactan (R01105, EC 3.2.1.23). Catalysed by beta-galactosidase: BAE_06900.
  alpha-D-Galactosyl-(1->3)-1D-myo-inositol <=> D-Galactose + myo-Inositol. alpha-D-Galactosyl-(1->3)-1D-myo-inositol + H2O <=> myo-Inositol + D-Galactose (R01194, EC 3.2.1.22). Catalysed by alpha-galactosidase: BAE_16625.
  Raffinose => Sucrose. Raffinose + H2O <=> D-Galactose + Sucrose (R01103, EC 3.2.1.22). Catalysed by alpha-galactosidase: BAE_16625.
  Sucrose => D-Glucose + D-Fructose. Sucrose + H2O <=> D-Fructose + D-Glucose (R00801, EC 3.2.1.26). Catalysed by beta-fructofuranosidase: BAE_06115.
  Raffinose => Melibiose. Raffinose + H2O <=> Melibiose + D-Fructose (R02410, EC 3.2.1.26). Catalysed by beta-fructofuranosidase: BAE_06115.
  Melibiose => D-Galactose + D-Glucose. Melibiose + H2O <=> D-Galactose + D-Glucose (R01101, EC 3.2.1.22). Catalysed by alpha-galactosidase: BAE_16625.
  Stachyose => D-Galactose + Raffinose. Stachyose + H2O <=> Raffinose + D-Galactose (R03634, EC 3.2.1.22). Catalysed by alpha-galactosidase: BAE_16625.
  Stachyose => D-Gal alpha 1->6D-Gal alpha 1->6D-Glucose. Stachyose + H2O <=> D-Gal alpha 1->6D-Gal alpha 1->6D-Glucose + D-Fructose (R03635, EC 3.2.1.26). Catalysed by beta-fructofuranosidase: BAE_06115.
  D-Gal alpha 1->6D-Gal alpha 1->6D-Glucose => Melibiose + D-Galactose. D-Gal alpha 1->6D-Gal alpha 1->6D-Glucose + H2O <=> D-Galactose + Melibiose (R05549, EC 3.2.1.22). Catalysed by alpha-galactosidase: BAE_16625.
  D-Glucose 1-phosphate <=> UDP-glucose. UTP + D-Glucose 1-phosphate <=> Diphosphate + UDP-glucose (R00289, EC 2.7.7.9). Catalysed by UTP--glucose-1-phosphate uridylyltransferase: galU (BAE_05050), galU (BAE_16870).
  D-Glucose 1-phosphate <=> alpha-D-Glucose 6-phosphate (R00959, EC 5.4.2.2). Catalysed by phosphoglucomutase: BAE_12290.
  3-beta-D-Galactosyl-sn-glycerol <=> Glycerol + D-Galactose. 3-beta-D-Galactosyl-sn-glycerol + H2O <=> D-Galactose + Glycerol (R01104, EC 3.2.1.22). Catalysed by alpha-galactosidase: BAE_16625.
  Epimelibiose <=> D-Mannose + D-Galactose. Epimelibiose + H2O <=> D-Mannose + D-Galactose (R01329, EC 3.2.1.22). Catalysed by alpha-galactosidase: BAE_16625.
  Melibiitol <=> D-Sorbitol + D-Galactose. Melibiitol + H2O <=> D-Sorbitol + D-Galactose (R02926, EC 3.2.1.22). Catalysed by alpha-galactosidase: BAE_16625.

The pathway described above: Galactose metabolism - Bacillus aerophilus
KEGG pathway baer00052
Class: Metabolism > Carbohydrate metabolism

[Modules complete in this genome]
  UDP-Gal biosynthesis, Gal => UDP-Gal (M00554)
